L-methionine biosynthesis via de novo pathway in Cyanistes caeruleus

Class: Amino-acid biosynthesis. Proteins placed by automatic annotation (unreviewed entries).

Sub-pathway: L-methionine from L-homocysteine (MetH route)
Step 1 of 1: methionine synthase (EC 2.1.1.13). Genes: MTR (A0A8C0VEG5)
  (6S)-5-methyl-5,6,7,8-tetrahydrofolate + L-homocysteine = (6S)-5,6,7,8-tetrahydrofolate + L-methionine [RHEA:11172]

Not placed at a step:
Other members. Genes: ENSCCEG00000016828.1 (A0A8C0V9C8)
